Organism: Anthoceros agrestis
Source: MapMan bin assignment (PLAZA 5.0)

Genes assigned to this bin (1):
- AagrBONN_evm.TU.Sc2ySwM_117.629

MapMan bin: Photosynthesis > photophosphorylation > photosystem II > assembly > HCF244-OHP assembly factor complex > component OHP2
Identifier: 1.1.1.3.7.3
Parent bin: Photosynthesis > photophosphorylation > photosystem II > assembly > HCF244-OHP assembly factor complex
